Organism: Vallicoccus soli. Proteins placed by automatic annotation (unreviewed entries).

Sub-pathway: L-kynurenine from L-tryptophan
Step 1 of 2: tryptophan 2,3-dioxygenase (EC 1.13.11.11). Genes: kynA (D5H78_15200, A0A3A3YSJ4)
  L-tryptophan + O2 = N-formyl-L-kynurenine [RHEA:24536]

Pathway: L-tryptophan degradation via kynurenine pathway (amino-acid degradation) in Vallicoccus soli.
